Organism: Gluconacetobacter tumulicola. Proteins placed by automatic annotation (unreviewed entries).

Sub-pathway: L-histidine from 5-phospho-alpha-D-ribose 1-diphosphate
Step 1 of 9: ATP phosphoribosyltransferase (EC 2.4.2.17). Genes: hisG (HLH29_17230, A0A7W4JGK3)
  1-(5-phospho-beta-D-ribosyl)-ATP + diphosphate = 5-phospho-alpha-D-ribose 1-diphosphate + ATP [RHEA:18473]
Step 2 of 9: phosphoribosyl-ATP diphosphatase (EC 3.6.1.31). Genes: hisE (HLH29_17030, A0A7W4P8C2)
  1-(5-phospho-beta-D-ribosyl)-ATP + H2O = 1-(5-phospho-beta-D-ribosyl)-5'-AMP + diphosphate + H(+) [RHEA:22828]
Step 3 of 9: phosphoribosyl-AMP cyclohydrolase (EC 3.5.4.19); phosphoribosyl-ATP diphosphatase (EC 3.6.1.31). Genes: hisI (HLH29_11555, A0A7W4JEH8)
  1-(5-phospho-beta-D-ribosyl)-5'-AMP + H2O = 1-(5-phospho-beta-D-ribosyl)-5-[(5-phospho-beta-D-ribosylamino)methylideneamino]imidazole-4-carboxamide [RHEA:20049]
  1-(5-phospho-beta-D-ribosyl)-ATP + H2O = 1-(5-phospho-beta-D-ribosyl)-5'-AMP + diphosphate + H(+) [RHEA:22828]
Step 4 of 9: 1-(5-phosphoribosyl)-5-[(5-phosphoribosylamino)methylideneamino]imidazole-4-carboxamide isomerase (EC 5.3.1.16). Genes: hisA (HLH29_17020, A0A7W4P843)
  1-(5-phospho-beta-D-ribosyl)-5-[(5-phospho-beta-D-ribosylamino)methylideneamino]imidazole-4-carboxamide = 5-[(5-phospho-1-deoxy-D-ribulos-1-ylimino)methylamino]-1-(5-phospho-beta-D-ribosyl)imidazole-4-carboxamide [RHEA:15469]
Step 5 of 9: imidazole glycerol-phosphate synthase (EC 4.3.2.10). Genes: hisF (HLH29_17025, A0A7W4P9T9)
  5-[(5-phospho-1-deoxy-D-ribulos-1-ylimino)methylamino]-1-(5-phospho-beta-D-ribosyl)imidazole-4-carboxamide + L-glutamine = D-erythro-1-(imidazol-4-yl)glycerol 3-phosphate + 5-amino-1-(5-phospho-beta-D-ribosyl)imidazole-4-carboxamide + L-glutamate + H(+) [RHEA:24793]
Step 5 of 9: imidazole glycerol-phosphate synthase (EC 4.3.2.10); glutaminase (EC 3.5.1.2). Genes: hisH (HLH29_17015, A0A7W4P7W8)
  5-[(5-phospho-1-deoxy-D-ribulos-1-ylimino)methylamino]-1-(5-phospho-beta-D-ribosyl)imidazole-4-carboxamide + L-glutamine = D-erythro-1-(imidazol-4-yl)glycerol 3-phosphate + 5-amino-1-(5-phospho-beta-D-ribosyl)imidazole-4-carboxamide + L-glutamate + H(+) [RHEA:24793]
  L-glutamine + H2O = L-glutamate + NH4(+) [RHEA:15889]
Step 6 of 9: imidazoleglycerol-phosphate dehydratase (EC 4.2.1.19). Genes: hisB (HLH29_17005, A0A7W4JGJ1)
  D-erythro-1-(imidazol-4-yl)glycerol 3-phosphate = 3-(imidazol-4-yl)-2-oxopropyl phosphate + H2O [RHEA:11040]
Step 7 of 9: histidinol-phosphate transaminase (EC 2.6.1.9). Genes: hisC (HLH29_11375, A0A7W4JEL2)
  L-histidinol phosphate + 2-oxoglutarate = 3-(imidazol-4-yl)-2-oxopropyl phosphate + L-glutamate [RHEA:23744]
Step 9 of 9: histidinol dehydrogenase (EC 1.1.1.23). Genes: hisD (HLH29_17225, A0A7W4JGP1)
  L-histidinol + 2 NAD(+) + H2O = L-histidine + 2 NADH + 3 H(+) [RHEA:20641]

Not placed at a step:
Other members. Genes: hisZ (HLH29_08745, A0A7W4JDG8)

Pathway: L-histidine biosynthesis (amino-acid biosynthesis) in Gluconacetobacter tumulicola.
